Organism: Trochodendron aralioides
Source: MapMan bin assignment (PLAZA 5.0)

Genes assigned to this bin (4):
TAR376G0307 TAR381G0144 TAR624G0023 TAR624G1107

MapMan bin: Vesicle trafficking > post-Golgi trafficking > clathrin coated vesicle (CCV) machinery > TPLATE cargo co-adaptor complex > component TWD40
Identifier: 22.3.1.7.4
Parent bin: Vesicle trafficking > post-Golgi trafficking > clathrin coated vesicle (CCV) machinery > TPLATE cargo co-adaptor complex
